Organism: Populus trichocarpa
Source: MapMan bin assignment (PLAZA 5.0)

Genes assigned to this bin (13):
- LOC7495847 (probable inorganic phosphate transporter 1-5)
- LOC18099504 (probable inorganic phosphate transporter 1-7)
- LOC7476911 (inorganic phosphate transporter 1-4)
- LOC18102477 (probable inorganic phosphate transporter 1-3)
- LOC7469142 (probable inorganic phosphate transporter 1-7)
- Potri.010G072000
- LOC18105675 (low affinity inorganic phosphate transporter 4)
- LOC7479975 (inorganic phosphate transporter 1-4)
- LOC18102476 (inorganic phosphate transporter 1-4)
- LOC7485660 (probable inorganic phosphate transporter 1-9)
- LOC18108347 (low affinity inorganic phosphate transporter 8)
- Potri.010G071700
- LOC7474552 (probable inorganic phosphate transporter 1-9)

MapMan bin: Nutrient uptake > phosphorus assimilation > phosphate uptake > phosphate transporter (PHT1)
Identifier: 25.3.2.1
Parent bin: Nutrient uptake > phosphorus assimilation > phosphate uptake
